# Cytoskeleton organisation > microfilament network > actin polymerisation > Arp2/3 actin polymerization initiation complex > component ArpC2

Organism: Eragrostis curvula
Source: MapMan bin assignment (PLAZA 5.0)

Genes assigned to this bin (2):
- EJB05_38797
- EJB05_17634

Identifier: 20.2.2.1.4
Parent bin: Cytoskeleton organisation > microfilament network > actin polymerisation > Arp2/3 actin polymerization initiation complex
